Urate degradation in Rathayibacter tanaceti

Class: Purine metabolism. Proteins placed by automatic annotation (unreviewed entries).

Sub-pathway: (S)-allantoin from urate
Step 1 of 3: factor independent urate hydroxylase (EC 1.7.3.3). Genes: uox (ACH61_02309, A0A166HH68)
  urate + O2 + H2O = 5-hydroxyisourate + H2O2 [RHEA:21368]
